Organism: Macaca mulatta
Source: TargetScanHuman 8.0
Method: default predictions from seed matches in 3' UTRs; a lower score predicts stronger repression; sites lie in this species' sequence aligned to the human 3' UTR, and genes are matched by the human symbol

Cumulative weighted context++ score -0.4 or lower (15):
ZNF396, ZNF286B, HOXD8, CCR3, CPZ, HAND1, CASP7, MAPKAPK2, ZMPSTE24, GDE1, MAX, POU5F1, FKBP1B, CALU, ARGLU1

Score from -0.4 to -0.2 (69):
- ACRV1 (acrosomal vesicle protein 1)
- AHSG (alpha 2-HS glycoprotein)
- ALDOA (aldolase, fructose-bisphosphate A)
- APTX (aprataxin)
- ARHGAP18 (Rho GTPase activating protein 18)
- ARPC5L (actin related protein 2/3 complex subunit 5 like)
- CAMKK2 (calcium/calmodulin dependent protein kinase kinase 2)
- CCNF (cyclin F)
- CLOCK (clock circadian regulator)
- CRIM1 (cysteine rich transmembrane BMP regulator 1)
- DAAM1 (dishevelled associated activator of morphogenesis 1)
- DCAF10 (DDB1 and CUL4 associated factor 10)
- ERI2 (ERI1 exoribonuclease family member 2)
- FANCA (FA complementation group A)
- FBXO28 (F-box protein 28)
- GLYR1 (glyoxylate reductase 1 homolog)
- HELLS (helicase, lymphoid specific)
- HNRNPR (heterogeneous nuclear ribonucleoprotein R)
- HOXB6 (homeobox B6)
- IL17RD (interleukin 17 receptor D)
- ISL1 (ISL LIM homeobox 1)
- KAT7 (lysine acetyltransferase 7)
- KAZALD1 (Kazal type serine peptidase inhibitor domain 1)
- KCNJ6 (potassium inwardly rectifying channel subfamily J member 6)
- KDM4C (lysine demethylase 4C)
- KDSR (3-ketodihydrosphingosine reductase)
- KLHDC10 (kelch domain containing 10)
- KLHL15 (kelch like family member 15)
- KLHL28 (kelch like family member 28)
- KMT5A (lysine methyltransferase 5A)
- MAPK10 (mitogen-activated protein kinase 10)
- MED6 (mediator complex subunit 6)
- MRFAP1 (Morf4 family associated protein 1)
- NAA25 (N-alpha-acetyltransferase 25, NatB auxiliary subunit)
- NCKAP5 (NCK associated protein 5)
- NETO2 (neuropilin and tolloid like 2)
- NRXN1 (neurexin 1)
- NXPH2 (neurexophilin 2)
- PIAS4 (protein inhibitor of activated STAT 4)
- POU2F3 (POU class 2 homeobox 3)
- PPP6C (protein phosphatase 6 catalytic subunit)
- PRKAA2 (protein kinase AMP-activated catalytic subunit alpha 2)
- PRPF38B (pre-mRNA processing factor 38B)
- PSD3 (pleckstrin and Sec7 domain containing 3)
- PYGO2 (pygopus family PHD finger 2)
- RASA1 (RAS p21 protein activator 1)
- RNF141 (ring finger protein 141)
- RPRM (reprimo, TP53 dependent G2 arrest mediator homolog)
- RPS9 (ribosomal protein S9)
- SEPHS1 (selenophosphate synthetase 1)
- SLC25A44 (solute carrier family 25 member 44)
- SMARCA2 (SWI/SNF related, matrix associated, actin dependent regulator of chromatin, subfamily a, member 2)
- SNIP1 (Smad nuclear interacting protein 1)
- SORCS1 (sortilin related VPS10 domain containing receptor 1)
- SPTSSA (serine palmitoyltransferase small subunit A)
- SREK1IP1 (SREK1 interacting protein 1)
- STAM2 (signal transducing adaptor molecule 2)
- STIM2 (stromal interaction molecule 2)
- SUCNR1 (succinate receptor 1)
- TMEM194A
- TRIM5 (tripartite motif containing 5)
- UBE2G1 (ubiquitin conjugating enzyme E2 G1)
- VANGL2 (VANGL planar cell polarity protein 2)
- WWC1 (WW and C2 domain containing 1)
- ZKSCAN8 (zinc finger with KRAB and SCAN domains 8)
- ZNF317 (zinc finger protein 317)
- ZNF621 (zinc finger protein 621)
- ZNF654 (zinc finger protein 654)
- ZNF75A (zinc finger protein 75a)

Score weaker than -0.2, or not scored (195):
ACVR1C, ADCY3, AHSA2, ALPK3, AP3B1, ARHGAP32, ARHGEF2, ARHGEF37, ATP1B1, ATXN3, BCL2L2, BCL9L, BNC2, BPIFB2, BSN, BTLA, C17orf85, C4orf46, CDH11, CDK13, CEP350, CERS5, CHFR, CNIH4, CORO2B,
CRKL, CRNKL1, CRTAP, CTDSPL2, DCLRE1B, DCX, DDI2, DOK6, DYNLT5, EEF1B2, EEF2K, EFNB1, EIF2B3, EIF3J, EIF4EBP2, EIF5A2, ELFN2, ENPEP, EPOR, ERBB4, ESR1, ESS2, EVI5, EYA3, F13A1,
FAM107B, FAM131B, FAM168A, FAM78A, FBLIM1, FMN1, FMR1, FZD3, GABRB1, GAN, GOSR1, GPR156, GPR37L1, GPR75, GSPT1, GSTO2, GUCY1A2, HCFC2, HIC2, HIF1AN, HOXD12, HPCAL4, ILF2, ITPKB, KDELR1,
KDELR2, KDM2B, KLF12, KLF7, KPNA6, LARP4B, LCOR, LOC695935, LSAMP, MAOB, MAP3K2, MAT2B, MED21, MED28, MEF2D, METTL24, METTL8, MFAP3, MKRN2, MLLT3, MLX, MMS19, MON2, MOSPD1, MPLKIP,
MTCL3, MTMR4, MUC19, MYO1D, NAA40, NAA50, NAALADL1, NABP1, NFYB, NIPA2, NPAS4, NPFFR1, NR4A3, NUCKS1, OGFOD1, OPN1MW, OPN1MW2, OSBPL3, PCNX, PGF, PGM3, PGR, PLEKHA8, PLEKHO1, PLOD1,
PLPP3, POLR3H, PPP1R3A, PRDM10, PRKACA, PRKD1, PSMB2, PSMB5, PTAFR, PTPMT1, PTPRB, RAB11B, RAB3C, RAD9B, RBFOX2, RBM12, RETREG3, RLIM, ROCK1, RPE, RRAGD, RSRC2, RYBP, SCIMP, SCRT1,
SECISBP2L, SELENOK, SETD9, SGMS2, SH3BP5, SIK2, SLC37A2, SLC45A3, SLC45A4, SLC8A1, SMG1, SP1, SPATA2, SPRY1, SRCAP, SRSF10, STARD7, STN1, STRN3, SUN2, TACO1, TFDP2, TLCD5, TP53INP2, TPR,
TRIM67, TSPAN14, TSPAN6, UBE3B, USP6NL, VAPA, VAV2, WAPL, WDR13, WT1, ZBTB40, ZBTB8B, ZDHHC2, ZDHHC8, ZEB2, ZNF500, ZNF532, ZNF592, ZNF641, ZRANB1

microRNA family: miR-335-5p (seed CAAGAGC)
Members: mml-miR-335-5p UCAAGAGCAAUAACGAAAAAUGU
